Pathway: Mismatch repair - Nocardioides coralli
KEGG pathway ncq03430
Organism: Nocardioides coralli (Prokaryotes > Bacteria > Actinomycetota > Nocardioides)
Derived from the reference map by orthology, which does not show that the pathway is active here.
Class: Genetic Information Processing > Replication and repair

Genes
  pcrA (K6T13_04090): DNA helicase PcrA [K03657; EC 5.6.2.4]
  K6T13_05255: DEAD/DEAH box helicase [K03657; EC 5.6.2.4]
  K6T13_05275: ATP-dependent DNA helicase UvrD2 [K03657; EC 5.6.2.4]
  K6T13_09755: ATP-dependent helicase [K03657; EC 5.6.2.4]
  xseA (K6T13_13680): exodeoxyribonuclease VII large subunit [K03601; EC 3.1.11.6]
  K6T13_13685: exodeoxyribonuclease VII small subunit [K03602; EC 3.1.11.6]
  K6T13_07980: single-stranded DNA-binding protein [K03111]
  K6T13_12625: single-stranded DNA-binding protein [K03111]
  K6T13_17170: single-stranded DNA-binding protein [K03111]
  dnaE (K6T13_10585): DNA polymerase III subunit alpha [K02337; EC 2.7.7.7]
  dnaN (K6T13_00010): DNA polymerase III subunit beta [K02338; EC 2.7.7.7]
  K6T13_01080: DNA polymerase III subunit gamma and tau [K02343; EC 2.7.7.7]
  holA (K6T13_06150): DNA polymerase III subunit delta [K02340; EC 2.7.7.7]
  K6T13_01360: DNA polymerase III subunit delta' [K02341; EC 2.7.7.7]
  K6T13_11005: DEDD exonuclease domain-containing protein [K02342; EC 2.7.7.7]
  K6T13_12070: 3'-5' exonuclease [K02342; EC 2.7.7.7]
  ligA (K6T13_12265): NAD-dependent DNA ligase LigA [K01972; EC 6.5.1.2]
  K6T13_09750: DNA adenine methylase [K06223; EC 2.1.1.72]
